A KEGG organism pathway
Organism: Skermanella rosea (Prokaryotes > Bacteria > Alphaproteobacteria > Skermanella)
The steps and any description are KEGG's general ones. This genome's genes are matched to them by orthology.

## Reaction sequence 1 (genes listed for only part of it)
(1) 5-Phospho-alpha-D-ribose 1-diphosphate + L-Glutamine => 5-Phosphoribosylamine. 5-Phosphoribosylamine + Diphosphate + L-Glutamate <=> L-Glutamine + 5-Phospho-alpha-D-ribose 1-diphosphate + H2O (R01072, EC 2.4.2.14). Catalysed by amidophosphoribosyltransferase: purF (JL101_007335).
(2) 5-Phosphoribosylamine => 5'-Phosphoribosylglycinamide. ATP + 5-Phosphoribosylamine + Glycine <=> ADP + Orthophosphate + 5'-Phosphoribosylglycinamide (R04144, EC 6.3.4.13). Catalysed by phosphoribosylamine---glycine ligase: purD (JL101_007945).
(3) 5'-Phosphoribosylglycinamide => 5'-Phosphoribosyl-N-formylglycinamide. 10-Formyltetrahydrofolate + 5'-Phosphoribosylglycinamide <=> Tetrahydrofolate + 5'-Phosphoribosyl-N-formylglycinamide (R04325, EC 2.1.2.2). Catalysed by phosphoribosylglycinamide formyltransferase 1: purN (JL101_007450).
(4) 5'-Phosphoribosyl-N-formylglycinamide => 2-(Formamido)-N1-(5'-phosphoribosyl)acetamidine. ATP + 5'-Phosphoribosyl-N-formylglycinamide + L-Glutamine + H2O <=> ADP + Orthophosphate + 2-(Formamido)-N1-(5'-phosphoribosyl)acetamidine + L-Glutamate (R04463, EC 6.3.5.3). Catalysed by phosphoribosylformylglycinamidine synthase subunit PurS: purS (JL101_011670); phosphoribosylformylglycinamidine synthase subunit PurQ / glutaminase: purQ (JL101_011630); phosphoribosylformylglycinamidine synthase subunit PurL: purL (JL101_011625).
(5) 2-(Formamido)-N1-(5'-phosphoribosyl)acetamidine => Aminoimidazole ribotide. ATP + 2-(Formamido)-N1-(5'-phosphoribosyl)acetamidine <=> ADP + Orthophosphate + Aminoimidazole ribotide (R04208, EC 6.3.3.1). Catalysed by phosphoribosylformylglycinamidine cyclo-ligase: purM (JL101_007445).
(6) Aminoimidazole ribotide => 5-Carboxyamino-1-(5-phospho-D-ribosyl)imidazole. Reaction R07404. No gene is listed for this step.
(7) 5-Carboxyamino-1-(5-phospho-D-ribosyl)imidazole <=> 1-(5-Phospho-D-ribosyl)-5-amino-4-imidazolecarboxylate (R07405, EC 5.4.99.18). Catalysed by 5-(carboxyamino)imidazole ribonucleotide mutase: purE (JL101_019320).
(8) 1-(5-Phospho-D-ribosyl)-5-amino-4-imidazolecarboxylate <=> 1-(5'-Phosphoribosyl)-5-amino-4-(N-succinocarboxamide)-imidazole. ATP + 1-(5-Phospho-D-ribosyl)-5-amino-4-imidazolecarboxylate + L-Aspartate <=> ADP + Orthophosphate + 1-(5'-Phosphoribosyl)-5-amino-4-(N-succinocarboxamide)-imidazole (R04591, EC 6.3.2.6). Catalysed by phosphoribosylaminoimidazole-succinocarboxamide synthase: JL101_011675.
(9) 1-(5'-Phosphoribosyl)-5-amino-4-(N-succinocarboxamide)-imidazole <=> 1-(5'-Phosphoribosyl)-5-amino-4-imidazolecarboxamide. 1-(5'-Phosphoribosyl)-5-amino-4-(N-succinocarboxamide)-imidazole <=> Fumarate + 1-(5'-Phosphoribosyl)-5-amino-4-imidazolecarboxamide (R04559, EC 4.3.2.2). Catalysed by adenylosuccinate lyase: purB (JL101_011690).
(10) 1-(5'-Phosphoribosyl)-5-amino-4-imidazolecarboxamide => 1-(5'-Phosphoribosyl)-5-formamido-4-imidazolecarboxamide. 10-Formyltetrahydrofolate + 1-(5'-Phosphoribosyl)-5-amino-4-imidazolecarboxamide <=> Tetrahydrofolate + 1-(5'-Phosphoribosyl)-5-formamido-4-imidazolecarboxamide (R04560, EC 2.1.2.3). Catalysed by phosphoribosylaminoimidazolecarboxamide formyltransferase / IMP cyclohydrolase: purH (JL101_028210).
(11) 1-(5'-Phosphoribosyl)-5-formamido-4-imidazolecarboxamide <=> IMP. IMP + H2O <=> 1-(5'-Phosphoribosyl)-5-formamido-4-imidazolecarboxamide (R01127, EC 3.5.4.10). Catalysed by phosphoribosylaminoimidazolecarboxamide formyltransferase / IMP cyclohydrolase: purH.

## Reaction sequence 2 (genes listed for only part of it)
(1) AMP => IMP. Reaction R00181. No gene is listed for this step.
(2) IMP => Inosine. IMP + H2O <=> Inosine + Orthophosphate (R01126, EC 3.1.3.5). Catalysed by 5'/3'-nucleotidase: surE (JL101_015710), surE (JL101_016655); 5'-nucleotidase / UDP-sugar diphosphatase: JL101_022105.
(3) From the substrate of step 1: AMP => Adenosine. AMP + H2O <=> Adenosine + Orthophosphate (R00183, EC 3.1.3.5). Catalysed by 5'/3'-nucleotidase: surE; 5'-nucleotidase / UDP-sugar diphosphatase: JL101_022105.
(4) Adenosine => Inosine. Adenosine + H2O <=> Inosine + Ammonia (R01560, EC 3.5.4.4). Catalysed by adenosine deaminase: JL101_023325; purine-nucleoside/S-methyl-5'-thioadenosine phosphorylase / adenosine deaminase: pgeF (JL101_004205).
(5) Inosine <=> Hypoxanthine. Inosine + Orthophosphate <=> Hypoxanthine + alpha-D-Ribose 1-phosphate (R01863, EC 2.4.2.1). Catalysed by purine-nucleoside phosphorylase: JL101_023305; purine-nucleoside/S-methyl-5'-thioadenosine phosphorylase / adenosine deaminase: pgeF.
(6) Hypoxanthine => Xanthine. Hypoxanthine + NAD+ + H2O <=> Xanthine + NADH + H+ (R01768, EC 1.17.1.4). Catalysed by xanthine dehydrogenase YagR molybdenum-binding subunit: JL101_021355; xanthine dehydrogenase small subunit: xdhA (JL101_011285); xanthine dehydrogenase large subunit: xdhB (JL101_011290); xanthine dehydrogenase YagT iron-sulfur-binding subunit: JL101_021345.
(7) Xanthine => Urate. Xanthine + NAD+ + H2O <=> Urate + NADH + H+ (R02103, EC 1.17.1.4). Catalysed by xanthine dehydrogenase YagR molybdenum-binding subunit: JL101_021355; xanthine dehydrogenase small subunit: xdhA; xanthine dehydrogenase large subunit: xdhB; xanthine dehydrogenase YagT iron-sulfur-binding subunit: JL101_021345.

## Reaction sequence 3
(1) GMP => Guanosine. GMP + H2O <=> Guanosine + Orthophosphate (R01227, EC 3.1.3.5). Catalysed by 5'/3'-nucleotidase: surE; 5'-nucleotidase / UDP-sugar diphosphatase: JL101_022105.
(2) Guanosine <=> Guanine. Guanosine + Orthophosphate <=> Guanine + alpha-D-Ribose 1-phosphate (R02147, EC 2.4.2.1). Catalysed by purine-nucleoside phosphorylase: JL101_023305; purine-nucleoside/S-methyl-5'-thioadenosine phosphorylase / adenosine deaminase: pgeF.
(3) Guanine => Xanthine. Guanine + H2O <=> Xanthine + Ammonia (R01676, EC 3.5.4.3). Catalysed by guanine deaminase: guaD (JL101_010345).
(4) Xanthine => Urate. Reaction R02103 (JL101_021355, xdhA, xdhB, JL101_021345), as in step 7 of reaction sequence 2.

## Reaction sequence 4 (genes listed for only part of it)
(1) IMP => N6-(1,2-Dicarboxyethyl)-AMP. Reaction R01135. No gene is listed for this step.
(2) N6-(1,2-Dicarboxyethyl)-AMP => AMP. N6-(1,2-Dicarboxyethyl)-AMP <=> Fumarate + AMP (R01083, EC 4.3.2.2). Catalysed by adenylosuccinate lyase: purB.
(3) AMP <=> ADP. ATP + AMP <=> 2 ADP (R00127, EC 2.7.4.3). Catalysed by adenylate kinase: JL101_006020.
(4) ADP <=> ATP. ATP + NDP <=> ADP + Nucleoside triphosphate (R00331, EC 2.7.4.6). Catalysed by nucleoside-diphosphate kinase: ndk (JL101_007465).

## Reaction sequence 5
(1) ADP => dADP. dADP + Thioredoxin disulfide + H2O <=> Thioredoxin + ADP (R02017, EC 1.17.4.1). Catalysed by ribonucleoside-diphosphate reductase alpha chain: JL101_006595, JL101_015550.
(2) dADP <=> dATP. ATP + dADP <=> ADP + dATP (R01137, EC 2.7.4.6). Catalysed by nucleoside-diphosphate kinase: ndk.
(3) New starting compound: GDP => dGDP. dGDP + Thioredoxin disulfide + H2O <=> GDP + Thioredoxin (R02019, EC 1.17.4.1). Catalysed by ribonucleoside-diphosphate reductase alpha chain: JL101_006595, JL101_015550.
(4) dGDP <=> dGTP. ATP + dGDP <=> ADP + dGTP (R01857, EC 2.7.4.6). Catalysed by nucleoside-diphosphate kinase: ndk.
(5) New starting compound: CDP => dCDP. dCDP + Thioredoxin disulfide + H2O <=> Thioredoxin + CDP (R02024, EC 1.17.4.1). Catalysed by ribonucleoside-diphosphate reductase alpha chain: JL101_006595, JL101_015550.
(6) dCDP => dCTP. ATP + dCDP <=> ADP + dCTP (R02326, EC 2.7.4.6). Catalysed by nucleoside-diphosphate kinase: ndk.
(7) New starting compound: UDP => dUDP. dUDP + Thioredoxin disulfide + H2O <=> Thioredoxin + UDP (R02018, EC 1.17.4.1). Catalysed by ribonucleoside-diphosphate reductase alpha chain: JL101_006595, JL101_015550.
(8) dUDP => dUTP. ATP + dUDP <=> ADP + dUTP (R02331, EC 2.7.4.6). Catalysed by nucleoside-diphosphate kinase: ndk.

## Reaction sequence 6 (genes listed for only part of it)
(1) IMP => Xanthosine 5'-phosphate. IMP + NAD+ + H2O <=> Xanthosine 5'-phosphate + NADH + H+ (R01130, EC 1.1.1.205). Catalysed by IMP dehydrogenase: guaB (JL101_011320).
(2) Xanthosine 5'-phosphate => GMP. Reaction R01230 or R01231. No gene is listed for this step.
(3) GMP <=> GDP. ATP + GMP <=> ADP + GDP (R00332, EC 2.7.4.8). Catalysed by guanylate kinase: gmk (JL101_007485).
(4) GDP <=> GTP. ATP + GDP <=> ADP + GTP (R00330, EC 2.7.4.6). Catalysed by nucleoside-diphosphate kinase: ndk.

## Further reactions
* 5-Hydroxyisourate => 5-Hydroxy-2-oxo-4-ureido-2,5-dihydro-1H-imidazole-5-carboxylate. 5-Hydroxyisourate + H2O <=> 5-Hydroxy-2-oxo-4-ureido-2,5-dihydro-1H-imidazole-5-carboxylate (R06601, EC 3.5.2.17). Catalysed by 5-hydroxyisourate hydrolase: uraH (JL101_011280).
* (S)-Allantoin <=> Allantoate. (S)-Allantoin + H2O <=> Allantoate (R02425, EC 3.5.2.5). Catalysed by allantoinase: puuE (JL101_014010).
* 1-(5'-Phosphoribosyl)-5-amino-4-imidazolecarboxamide <=> 5-Amino-4-imidazolecarboxyamide. 1-(5'-Phosphoribosyl)-5-amino-4-imidazolecarboxamide + Diphosphate <=> 5-Amino-4-imidazolecarboxyamide + 5-Phospho-alpha-D-ribose 1-diphosphate (R04378, EC 2.4.2.7). Catalysed by adenine phosphoribosyltransferase: JL101_019760, JL101_027315.
* Adenine => Hypoxanthine. Adenine + H2O <=> Hypoxanthine + Ammonia (R01244, EC 3.5.4.2). Catalysed by adenine deaminase: ade (JL101_003535).
* Adenine <=> Deoxyadenosine. Deoxyadenosine + Orthophosphate <=> Adenine + 2-Deoxy-D-ribose 1-phosphate (R02557, EC 2.4.2.1). Catalysed by purine-nucleoside phosphorylase: JL101_023305.
* dAMP <=> dADP. ATP + dAMP <=> ADP + dADP (R01547, EC 2.7.4.3). Catalysed by adenylate kinase: JL101_006020.
* dAMP <=> Deoxyadenosine. dAMP + H2O <=> Deoxyadenosine + Orthophosphate (R02088, EC 3.1.3.5, 3.1.3.89). Catalysed by 5'/3'-nucleotidase: surE; 5'-nucleotidase: JL101_002625; 5'-nucleotidase / UDP-sugar diphosphatase: JL101_022105.
* Deoxyadenosine => Deoxyinosine. Deoxyadenosine + H2O <=> Deoxyinosine + Ammonia (R02556, EC 3.5.4.4). Catalysed by adenosine deaminase: JL101_023325.
* Deoxyinosine <=> Hypoxanthine. Deoxyinosine + Orthophosphate <=> Hypoxanthine + 2-Deoxy-D-ribose 1-phosphate (R02748, EC 2.4.2.1). Catalysed by purine-nucleoside phosphorylase: JL101_023305.
* AMP <=> Adenine. AMP + Diphosphate <=> Adenine + 5-Phospho-alpha-D-ribose 1-diphosphate (R00190, EC 2.4.2.7). Catalysed by adenine phosphoribosyltransferase: JL101_019760, JL101_027315.
* Adenosine <=> Adenine. Adenosine + Orthophosphate <=> Adenine + alpha-D-Ribose 1-phosphate (R01561, EC 2.4.2.1). Catalysed by purine-nucleoside phosphorylase: JL101_023305; purine-nucleoside/S-methyl-5'-thioadenosine phosphorylase / adenosine deaminase: pgeF.
* Xanthine => Xanthosine 5'-phosphate. Xanthosine 5'-phosphate + Diphosphate <=> Xanthine + 5-Phospho-alpha-D-ribose 1-diphosphate (R02142, EC 2.4.2.22). Catalysed by xanthine phosphoribosyltransferase: gpt (JL101_000650).
* Xanthosine 5'-phosphate => Xanthosine. Xanthosine 5'-phosphate + H2O <=> Xanthosine + Orthophosphate (R02719, EC 3.1.3.5). Catalysed by 5'/3'-nucleotidase: surE; 5'-nucleotidase / UDP-sugar diphosphatase: JL101_022105.
* Xanthosine <=> Xanthine. Xanthosine + Orthophosphate <=> Xanthine + alpha-D-Ribose 1-phosphate (R02297, EC 2.4.2.1). Catalysed by purine-nucleoside phosphorylase: JL101_023305.
* (S)-Allantoin <=> (R)(-)-Allantoin (R03925, EC 5.1.99.3). Catalysed by allantoin racemase: JL101_021260.
* (S)-Ureidoglycolate <=> Urea + Glyoxylate. (S)-Ureidoglycolate <=> Glyoxylate + Urea (R00776, EC 4.3.2.3). Catalysed by ureidoglycolate lyase: JL101_010455.
* Urea => HCO3- + Ammonia. Urea + 2 H2O <=> HCO3- + 2 Ammonia (R13420, EC 3.5.1.5). Catalysed by urease subunit alpha: ureC (JL101_009445).
* ATP => AMP. ATP + H2O <=> AMP + Diphosphate (R00087, EC 3.6.1.9). Catalysed by nucleoside triphosphate diphosphatase: mazG (JL101_012420).
* ATP => 3',5'-Cyclic AMP. ATP <=> 3',5'-Cyclic AMP + Diphosphate (R00089, EC 4.6.1.1). Catalysed by adenylate cyclase: JL101_004845, JL101_028435.
* Guanine => GMP. GMP + Diphosphate <=> Guanine + 5-Phospho-alpha-D-ribose 1-diphosphate (R01229, EC 2.4.2.22). Catalysed by xanthine phosphoribosyltransferase: gpt.
* dGTP => dGMP. dGTP + H2O <=> dGMP + Diphosphate (R01855, EC 3.6.1.-). Catalysed by XTP/dITP diphosphohydrolase: rdgB (JL101_027905).
* dGMP <=> Deoxyguanosine. dGMP + H2O <=> Deoxyguanosine + Orthophosphate (R01968, EC 3.1.3.5, 3.1.3.89). Catalysed by 5'/3'-nucleotidase: surE; 5'-nucleotidase: JL101_002625; 5'-nucleotidase / UDP-sugar diphosphatase: JL101_022105.
* dGMP <=> dGDP. ATP + dGMP <=> ADP + dGDP (R02090, EC 2.7.4.8). Catalysed by guanylate kinase: gmk.
* N6-Succino-2-amino-2'-deoxyadenylate => dZMP. N6-Succino-2-amino-2'-deoxyadenylate <=> dZMP + Fumarate (R12851, EC 4.3.2.2). Catalysed by adenylosuccinate lyase: purB.
* dZMP => dZDP. dZMP + ATP <=> dZDP + ADP (R12852, EC 2.7.4.8). Catalysed by guanylate kinase: gmk.
* dZDP => dZTP. dZDP + ATP <=> dZTP + ADP (R12853, EC 2.7.4.6). Catalysed by nucleoside-diphosphate kinase: ndk.
* Deoxyguanosine <=> Guanine. Deoxyguanosine + Orthophosphate <=> Guanine + 2-Deoxy-D-ribose 1-phosphate (R01969, EC 2.4.2.1). Catalysed by purine-nucleoside phosphorylase: JL101_023305.
* GTP => GMP. GTP + H2O <=> GMP + Diphosphate (R00426, EC 3.6.1.9). Catalysed by nucleoside triphosphate diphosphatase: mazG.
* GTP => Guanosine 3'-diphosphate 5'-triphosphate. ATP + GTP <=> AMP + Guanosine 3'-diphosphate 5'-triphosphate (R00429, EC 2.7.6.5). Catalysed by GTP diphosphokinase / guanosine-3',5'-bis(diphosphate) 3'-diphosphatase: JL101_014100.
* Guanosine 3',5'-bis(diphosphate) <=> GDP. Guanosine 3',5'-bis(diphosphate) + H2O <=> GDP + Diphosphate (R00336, EC 3.1.7.2). Catalysed by GTP diphosphokinase / guanosine-3',5'-bis(diphosphate) 3'-diphosphatase: JL101_014100.
* GTP => 3',5'-Cyclic GMP. GTP <=> 3',5'-Cyclic GMP + Diphosphate (R00434, EC 4.6.1.1). Catalysed by adenylate cyclase: JL101_004845, JL101_028435.
* IDP <=> ITP. ATP + IDP <=> ADP + ITP (R00722, EC 2.7.4.6). Catalysed by nucleoside-diphosphate kinase: ndk.
* ITP => IMP. ITP + H2O <=> IMP + Diphosphate (R00720, EC 3.6.1.66). Catalysed by XTP/dITP diphosphohydrolase: rdgB; nucleoside triphosphate diphosphatase: mazG.
* ADP-ribose => D-Ribose 5-phosphate. ADP-ribose + H2O <=> AMP + D-Ribose 5-phosphate (R01054, EC 3.6.1.13, 3.6.1.-). Catalysed by ADP-ribose diphosphatase: JL101_012535.
* alpha-D-Ribose 1-phosphate <=> D-Ribose 5-phosphate (R01057, EC 5.4.2.2). Catalysed by phosphoglucomutase: JL101_020235.
* XTP => Xanthosine 5'-phosphate. XTP + H2O <=> Xanthosine 5'-phosphate + Diphosphate (R02720, EC 3.6.1.66). Catalysed by XTP/dITP diphosphohydrolase: rdgB.
* dIDP <=> dITP. ATP + dIDP <=> ADP + dITP (R03530, EC 2.7.4.6). Catalysed by nucleoside-diphosphate kinase: ndk.
* dITP => 2'-Deoxyinosine 5'-phosphate. dITP + H2O <=> 2'-Deoxyinosine 5'-phosphate + Diphosphate (R03531, EC 3.6.1.66). Catalysed by XTP/dITP diphosphohydrolase: rdgB.
* 2',3'-Cyclic AMP => 3'-AMP. 2',3'-Cyclic AMP + H2O <=> 3'-AMP (R03537, EC 3.1.4.16). Catalysed by 2',3'-cyclic-nucleotide 2'-phosphodiesterase / 3'-nucleotidase: JL101_018785; 2',3'-cyclic-nucleotide 2'-phosphodiesterase: JL101_008865.
* 3'-AMP => Adenosine. 3'-AMP + H2O <=> Adenosine + Orthophosphate (R01562, EC 3.1.3.6). Catalysed by 2',3'-cyclic-nucleotide 2'-phosphodiesterase / 3'-nucleotidase: JL101_018785; 5'/3'-nucleotidase: surE.
* 2',3'-Cyclic GMP => Guanosine 3'-phosphate. 2',3'-Cyclic GMP + H2O <=> Guanosine 3'-phosphate (R05135, EC 3.1.4.16). Catalysed by 2',3'-cyclic-nucleotide 2'-phosphodiesterase / 3'-nucleotidase: JL101_018785; 2',3'-cyclic-nucleotide 2'-phosphodiesterase: JL101_008865.
* Guanosine 3'-phosphate => Guanosine. Guanosine 3'-phosphate + H2O <=> Guanosine + Orthophosphate (R02148, EC 3.1.3.6). Catalysed by 2',3'-cyclic-nucleotide 2'-phosphodiesterase / 3'-nucleotidase: JL101_018785; 5'/3'-nucleotidase: surE.
* Sulfate => Adenylyl sulfate. ATP + Sulfate <=> Diphosphate + Adenylyl sulfate (R00529, EC 2.7.7.4). Catalysed by bifunctional enzyme CysN/CysC: cysC (JL101_025140), cysC (JL101_031330); sulfate adenylyltransferase subunit 2: cysD (JL101_025135), cysD (JL101_031335).
* Adenylyl sulfate => 3'-Phosphoadenylyl sulfate. ATP + Adenylyl sulfate <=> ADP + 3'-Phosphoadenylyl sulfate (R00509, EC 2.7.1.25). Catalysed by bifunctional enzyme CysN/CysC: cysC.

The pathway described above: Purine metabolism - Skermanella rosea
KEGG pathway sroe00230
Class: Metabolism > Nucleotide metabolism

## Modules complete in this genome
* De novo purine biosynthesis, PRPP + glutamine => IMP (M00048)
* Adenine ribonucleotide biosynthesis, IMP => ADP,ATP (M00049)
* Guanine ribonucleotide degradation, GMP => Urate (M00959)
* Adenine ribonucleotide degradation, AMP => Urate (M00958)
